# Histidine metabolism - Blastococcus saxobsidens
KEGG pathway bsd00340
Organism: Blastococcus saxobsidens (Prokaryotes > Bacteria > Actinomycetota > Blastococcus)
The steps and any description are KEGG's general ones. This genome's genes are matched to them by orthology.
Class: Metabolism > Amino acid metabolism

[Histidine biosynthesis, PRPP => histidine (module M00026, complete in this genome)]
1) 5-Phospho-alpha-D-ribose 1-diphosphate <=> 1-(5-Phospho-D-ribosyl)-ATP. 1-(5-Phospho-D-ribosyl)-ATP + Diphosphate <=> ATP + 5-Phospho-alpha-D-ribose 1-diphosphate (R01071, EC 2.4.2.17). Catalysed by ATP phosphoribosyltransferase: hisG (BLASA_2383).
2) 1-(5-Phospho-D-ribosyl)-ATP => Phosphoribosyl-AMP. 1-(5-Phospho-D-ribosyl)-ATP + H2O <=> Phosphoribosyl-AMP + Diphosphate (R04035, EC 3.6.1.31). Catalysed by phosphoribosyl-ATP pyrophosphohydrolase: hisE (BLASA_2382).
3) Phosphoribosyl-AMP => 5-(5-Phospho-D-ribosylaminoformimino)-1-(5-phosphoribosyl)-imidazole-4-carboxamide. Phosphoribosyl-AMP + H2O <=> 5-(5-Phospho-D-ribosylaminoformimino)-1-(5-phosphoribosyl)-imidazole-4-carboxamide (R04037, EC 3.5.4.19). Catalysed by phosphoribosyl-AMP cyclohydrolase: hisI (BLASA_2274).
4) 5-(5-Phospho-D-ribosylaminoformimino)-1-(5-phosphoribosyl)-imidazole-4-carboxamide <=> N-(5'-Phospho-D-1'-ribulosylformimino)-5-amino-1-(5''-phospho-D-ribosyl)-4-imidazolecarboxamide (R04640, EC 5.3.1.16). Catalysed by phosphoribosyl isomerase A: priA (BLASA_2265).
5) N-(5'-Phospho-D-1'-ribulosylformimino)-5-amino-1-(5''-phospho-D-ribosyl)-4-imidazolecarboxamide => D-erythro-1-(Imidazol-4-yl)glycerol 3-phosphate. N-(5'-Phospho-D-1'-ribulosylformimino)-5-amino-1-(5''-phospho-D-ribosyl)-4-imidazolecarboxamide + L-Glutamine <=> D-erythro-1-(Imidazol-4-yl)glycerol 3-phosphate + 1-(5'-Phosphoribosyl)-5-amino-4-imidazolecarboxamide + L-Glutamate (R04558, EC 4.3.2.10). Catalysed by imidazole glycerol-phosphate synthase subunit HisF: hisF (BLASA_2267); imidazole glycerol-phosphate synthase subunit HisH: hisH (BLASA_2261).
6) D-erythro-1-(Imidazol-4-yl)glycerol 3-phosphate => 3-(Imidazol-4-yl)-2-oxopropyl phosphate. D-erythro-1-(Imidazol-4-yl)glycerol 3-phosphate <=> 3-(Imidazol-4-yl)-2-oxopropyl phosphate + H2O (R03457, EC 4.2.1.19). Catalysed by imidazoleglycerol-phosphate dehydratase: hisB (BLASA_2259).
7) 3-(Imidazol-4-yl)-2-oxopropyl phosphate <=> L-Histidinol phosphate. L-Histidinol phosphate + 2-Oxoglutarate <=> 3-(Imidazol-4-yl)-2-oxopropyl phosphate + L-Glutamate (R03243, EC 2.6.1.9). Catalysed by histidinol-phosphate aminotransferase: cobD2 (BLASA_1248), hisC (BLASA_2258), hisC2 (BLASA_4204).
8) L-Histidinol phosphate => L-Histidinol. L-Histidinol phosphate + H2O <=> L-Histidinol + Orthophosphate (R03013, EC 3.1.3.15). Catalysed by histidinol-phosphatase (PHP family): BLASA_0156; histidinol-phosphatase: BLASA_4020.
9) L-Histidinol => L-Histidinal. L-Histidinol + NAD+ <=> L-Histidinal + NADH + H+ (R03012, EC 1.1.1.23). Catalysed by histidinol dehydrogenase: hisD (BLASA_2257).
10) L-Histidinal => L-Histidine. L-Histidinal + H2O + NAD+ <=> L-Histidine + NADH + H+ (R01163, EC 1.1.1.23). Catalysed by histidinol dehydrogenase: hisD.

[Further reactions]
S-(Hercyn-2-yl)-L-cysteine S-oxide => Ergothioneine. S-(Hercyn-2-yl)-L-cysteine S-oxide + Reduced acceptor <=> Ergothioneine + Pyruvate + Ammonia + Acceptor (R11023, EC 4.4.1.36). Catalysed by hercynylcysteine S-oxide lyase: BLASA_0175.
Imidazole-4-acetaldehyde => Imidazole-4-acetate. Imidazole-4-acetaldehyde + NAD+ + H2O <=> Imidazole-4-acetate + NADH + H+ (R04065, EC 1.2.1.3). Catalysed by aldehyde dehydrogenase (NAD+): ald2 (BLASA_4185).

[Modules complete in this genome]
Histidine biosynthesis, PRPP => histidine (M00026)
